# Sulfur relay system - Shewanella marisflavi
KEGG pathway smav04122
Organism: Shewanella marisflavi (Prokaryotes > Bacteria > other Gammaproteobacteria > Shewanella)
The steps and any description are KEGG's general ones. This genome's genes are matched to them by orthology.
Class: Genetic Information Processing > Folding, sorting and degradation

Interactions and regulation (reference wiring, genes placed by orthology):
CFF01_07740 [iscS]/CFF01_16520 [iscS] activates CFF01_14545 [TST].
CFF01_07740 [iscS]/CFF01_16520 [iscS] activates CFF01_00075 [tusA].
CFF01_00075 [tusA] activates tusD.
tusD activates tusC and CFF01_09240 [tusE].
CFF01_09240 [tusE] activates mnmA by binding.
moaD binds moeB.
moaD activates CFF01_00420 [MOCS2B].
CFF01_07740 [iscS]/CFF01_16520 [iscS] activates moeB.
dsrH activates tusC.
CFF01_07740 [iscS]/CFF01_16520 [iscS] activates CFF01_05565 [thiI].
CFF01_05565 [thiI] binds CFF01_08810 [thiF].
thiS activates CFF01_08810 [thiF].

Genes:
CFF01_07740: cysteine desulfurase [K04487; EC 2.8.1.7]
CFF01_16520: aminotransferase class V [K04487; EC 2.8.1.7]
CFF01_14545: sulfurtransferase [K01011; EC 2.8.1.1, 2.8.1.2]
CFF01_00075: sulfurtransferase TusA [K04085; EC 2.8.1.-]
dsrH (CFF01_09245): sulfurtransferase complex subunit TusB [K07237]
tusC (CFF01_09250): sulfurtransferase complex subunit TusC [K07236]
tusD (CFF01_09255): sulfurtransferase [K07235; EC 2.8.1.-]
CFF01_09240: sulfurtransferase TusE [K11179; EC 2.8.1.-]
mnmA (CFF01_11545): tRNA 2-thiouridine(34) synthase MnmA [K00566; EC 2.8.1.13]
CFF01_00420: molybdopterin synthase catalytic subunit [K03635; EC 2.8.1.12]
CFF01_00400: GTP 3',8-cyclase MoaA [K03639; EC 4.1.99.22]
moaA (CFF01_18275): GTP 3',8-cyclase MoaA [K03639; EC 4.1.99.22]
moaD (CFF01_00415): molybdopterin synthase sulfur carrier subunit [K03636]
moeB (CFF01_00225): molybdopterin-synthase adenylyltransferase MoeB [K21029; EC 2.7.7.80]
moaC (CFF01_00410): cyclic pyranopterin monophosphate synthase MoaC [K03637; EC 4.6.1.17]
CFF01_18760: molybdopterin adenylyltransferase [K03831; EC 2.7.7.75]
moaB (CFF01_00405): molybdenum cofactor biosynthesis protein [K03638; EC 2.7.7.75]
CFF01_05565: tRNA 4-thiouridine(8) synthase ThiI [K03151; EC 2.8.1.4]
thiS (CFF01_08815): thiamine biosynthesis protein ThiS [K03154]
CFF01_08810: thiamine biosynthesis protein ThiF [K03148; EC 2.7.7.73]
